D-Glutamine and D-glutamate metabolism in Psychrobacter glaciei
Subsystem of Psychrobacter_glaciei_A27_bc71__testmultiplegenomes_RAST_fbamodel_SEED_model (TheMEMOLab/SalmonMicrobialGenomeAtlas_SMGA), a genome-scale metabolic model of Psychrobacter glaciei. It holds 3 reactions and 3 genes.
The model file names no subsystems; reactions are grouped by the subsystem or pathway that their identifiers have in BiGG, VMH, KEGG or MetaCyc, so a group may be only a fragment of its pathway.

reaction | equation | compartment | EC | gene rule | PMID
rxn02286_c0: UDP-N-acetylmuramate:L-alanine ligase (ADP-forming) | ATP + L-Alanine + UDP-MurNAc => ADP + Phosphate + H+ + UDP-N-acetylmuramoyl-L-alanine | cytosol_0 | 6.3.2.8 | Psychrobacter_glaciei_A27_bc71__testmultiplegenomes.RAST.CDS.2654 | -
rxn02008_c0: UDP-N-acetylmuramoyl-L-alanine:D-glutamate ligase(ADP-forming) | ATP + D-Glutamate + UDP-N-acetylmuramoyl-L-alanine => ADP + Phosphate + H+ + UDP-N-acetylmuramoyl-L-alanyl-D-glutamate | cytosol_0 | 6.3.2.9 | Psychrobacter_glaciei_A27_bc71__testmultiplegenomes.RAST.CDS.3006 | -
rxn00193_c0: glutamate racemase | L-Glutamate <=> D-Glutamate | cytosol_0 | 5.1.1.3 | Psychrobacter_glaciei_A27_bc71__testmultiplegenomes.RAST.CDS.2892 | -

Genes: Psychrobacter_glaciei_A27_bc71__testmultiplegenomes.RAST.CDS.2654, Psychrobacter_glaciei_A27_bc71__testmultiplegenomes.RAST.CDS.3006, Psychrobacter_glaciei_A27_bc71__testmultiplegenomes.RAST.CDS.2892